# Cagra.0542s0058 targets

Organism: Capsella grandiflora
Source: PlantRegMap
Method: promoter scan with the factor's binding motif, no further support

Genes with the motif in their promoter (230):
Cagra.0917s0055, Cagra.20236s0002, Cagra.0690s0006, Cagra.2117s0069, Cagra.0926s0017, Cagra.1508s0011, Cagra.0450s0022, Cagra.18412s0001, Cagra.0926s0060, Cagra.1226s0002, Cagra.0062s0020, Cagra.8967s0013, Cagra.9501s0016, Cagra.15158s0009, Cagra.18459s0007, Cagra.1629s0076, Cagra.6284s0002, Cagra.0084s0086, Cagra.2374s0050, Cagra.0534s0032, Cagra.0450s0019, Cagra.1671s0134, Cagra.0926s0061, Cagra.5742s0006, Cagra.1721s0007,
Cagra.9536s0015, Cagra.1535s0011, Cagra.0566s0010, Cagra.0391s0005, Cagra.0094s0011, Cagra.1671s0135, Cagra.1189s0017, Cagra.1504s0045, Cagra.9729s0003, Cagra.2248s0026, Cagra.1504s0027, Cagra.4440s0011, Cagra.0430s0047, Cagra.0016s0002, Cagra.0202s0008, Cagra.2093s0014, Cagra.8632s0014, Cagra.2757s0001, Cagra.3807s0062, Cagra.11292s0001, Cagra.0846s0022, Cagra.0824s0099, Cagra.2519s0053, Cagra.0086s0008, Cagra.0690s0058,
Cagra.0007s0080, Cagra.3782s0019, Cagra.5414s0037, Cagra.1317s0019, Cagra.0090s0006, Cagra.1383s0051, Cagra.1582s0015, Cagra.1365s0099, Cagra.0096s0057, Cagra.1216s0015, Cagra.15036s0022, Cagra.0684s0006, Cagra.0255s0009, Cagra.3631s0010, Cagra.0635s0048, Cagra.3501s0080, Cagra.16014s0001, Cagra.1361s0034, Cagra.4031s0007, Cagra.9568s0007, Cagra.4701s0006, Cagra.3807s0024, Cagra.0495s0038, Cagra.1961s0038, Cagra.5742s0007,
Cagra.3793s0007, Cagra.10427s0014, Cagra.1671s0260, Cagra.3997s0001, Cagra.9568s0009, Cagra.1642s0003, Cagra.0538s0001, Cagra.1329s0006, Cagra.10702s0009, Cagra.3807s0023, Cagra.0503s0009, Cagra.2481s0010, Cagra.20943s0005, Cagra.7309s0001, Cagra.13768s0011, Cagra.2240s0040, Cagra.0239s0029, Cagra.4764s0002, Cagra.1777s0013, Cagra.0434s0031, Cagra.6345s0003, Cagra.3782s0037, Cagra.7524s0002, Cagra.8005s0013, Cagra.0301s0045,
Cagra.0083s0007, Cagra.0534s0017, Cagra.4894s0034, Cagra.2236s0022, Cagra.3432s0004, Cagra.1681s0022, Cagra.17899s0006, Cagra.8874s0003, Cagra.1777s0006, Cagra.0605s0036, Cagra.2306s0025, Cagra.9536s0004, Cagra.1504s0017, Cagra.12696s0002, Cagra.0179s0034, Cagra.3285s0004, Cagra.1822s0045, Cagra.4189s0001, Cagra.2438s0041, Cagra.0427s0009, Cagra.0894s0007, Cagra.0925s0022, Cagra.11146s0001, Cagra.3573s0005, Cagra.0096s0002,
Cagra.1968s0003, Cagra.1629s0088, Cagra.1261s0025, Cagra.0301s0118, Cagra.0824s0054, Cagra.1508s0128, Cagra.0926s0062, Cagra.0834s0005, Cagra.0876s0025, Cagra.0558s0008, Cagra.3892s0003, Cagra.1725s0038, Cagra.1360s0006, Cagra.5414s0022, Cagra.0026s0014, Cagra.7999s0001, Cagra.1642s0055, Cagra.3356s0036, Cagra.3501s0128, Cagra.9217s0009, Cagra.1194s0026, Cagra.0551s0021, Cagra.3427s0004, Cagra.6233s0001, Cagra.0179s0033,
Cagra.1225s0028, Cagra.3501s0157, Cagra.0578s0035, Cagra.7053s0021, Cagra.0846s0025, Cagra.0701s0029, Cagra.0578s0031, Cagra.14419s0002, Cagra.8005s0028, Cagra.4395s0210, Cagra.7309s0006, Cagra.25505s0001, Cagra.28063s0001, Cagra.2098s0016, Cagra.0484s0006, Cagra.2584s0007, Cagra.9128s0004, Cagra.0926s0077, Cagra.0493s0016, Cagra.7985s0003, Cagra.3519s0030, Cagra.0084s0064, Cagra.0666s0018, Cagra.1671s0056, Cagra.3821s0003,
Cagra.1310s0008, Cagra.8065s0001, Cagra.8005s0026, Cagra.2350s0087, Cagra.0824s0088, Cagra.1466s0001, Cagra.2991s0022, Cagra.3346s0036, Cagra.4669s0004, Cagra.13768s0009, Cagra.5647s0041, Cagra.4247s0010, Cagra.6943s0002, Cagra.2925s0025, Cagra.1508s0021, Cagra.0394s0001, Cagra.18464s0001, Cagra.0853s0001, Cagra.6345s0004, Cagra.0551s0048, Cagra.0402s0064, Cagra.13365s0002, Cagra.0077s0007, Cagra.1696s0027, Cagra.1891s0022,
Cagra.15955s0001, Cagra.4138s0005, Cagra.0769s0021, Cagra.3706s0034, Cagra.1157s0013, Cagra.5742s0009, Cagra.0568s0157, Cagra.4395s0071, Cagra.0993s0034, Cagra.3501s0081, Cagra.0434s0038, Cagra.4091s0002, Cagra.6431s0002, Cagra.14900s0005, Cagra.0686s0011, Cagra.2495s0022, Cagra.7309s0002, Cagra.12076s0011, Cagra.1062s0004, Cagra.6849s0002, Cagra.1517s0009, Cagra.1671s0107, Cagra.4395s0004, Cagra.2897s0010, Cagra.24489s0001,
Cagra.4395s0218, Cagra.1961s0037, Cagra.0666s0005, Cagra.2542s0004, Cagra.0993s0011
